AVP
Organism: Gallus gallus

Receptors in cell-cell communication lists:
AVPR1A: listed by ConnectomeDB2025; inferred from the human pair; PMID 10519430, 10780976, 10866830, 12446593, 15084136, 1560825, 16158071, 8106369, 9264324, 9322919, 9334232, 9459574, 9864265, 9884074
AVPR1B: listed by ConnectomeDB2025; inferred from the human pair; PMID 10519430, 10780976, 12446593, 15084136, 16158071, 7929452, 9264324, 9322919, 9459574, 9864265, 9884074
AVPR2C: listed by ConnectomeDB2025; inferred from the human pair; PMID 10519430, 10780976, 11012895, 12446593, 15084136, 16158071, 7774575, 9264324, 9322919, 9459574, 9864265, 9884074
OXTR: listed by ConnectomeDB2025; inferred from the human pair; PMID 12446593, 15084136, 16158071, 8955347